Organism: Candidatus Nanopelagicus limnae. Proteins placed by automatic annotation (unreviewed entries).

Sub-pathway: D-glyceraldehyde 3-phosphate and glycerone phosphate from D-glucose
Step 3 of 4: diphosphate--fructose-6-phosphate 1-phosphotransferase (EC 2.7.1.90). Genes: pfp (B1s21122_03995, A0A249JYA7)
  beta-D-fructose 6-phosphate + diphosphate = beta-D-fructose 1,6-bisphosphate + phosphate + H(+) [RHEA:13613]

Sub-pathway: D-glyceraldehyde 3-phosphate from glycerone phosphate
Step 1 of 1: triose-phosphate isomerase (EC 5.3.1.1). Genes: tpiA (B1s21122_03610, A0A249JZJ2)
  D-glyceraldehyde 3-phosphate = dihydroxyacetone phosphate [RHEA:18585]

Sub-pathway: pyruvate from D-glyceraldehyde 3-phosphate
Step 2 of 5: phosphoglycerate kinase (EC 2.7.2.3). Genes: pgk (B1s21122_03615, A0A249JY38)
  (2R)-3-phosphoglycerate + ATP = (2R)-3-phospho-glyceroyl phosphate + ADP [RHEA:14801]
Step 3 of 5: phosphoglycerate mutase (2,3-diphosphoglycerate-dependent) (EC 5.4.2.11); phosphoglycerate mutase (2,3-diphosphoglycerate-independent) (EC 5.4.2.12). Genes: gpmA (B1s21122_05795, A0A249JZ66)
  (2R)-2-phosphoglycerate = (2R)-3-phosphoglycerate [RHEA:15901]
Step 4 of 5: phosphopyruvate hydratase (EC 4.2.1.11). Genes: eno (B1s21122_04970, A0A249JYQ7), eno (B1s21122_05485, A0A249JZ15)
  (2R)-2-phosphoglycerate = phosphoenolpyruvate + H2O [RHEA:10164]
Step 5 of 5: pyruvate kinase (EC 2.7.1.40). Genes: pyk (B1s21122_03690, A0A249JY33)
  pyruvate + ATP = phosphoenolpyruvate + ADP + H(+) [RHEA:18157]

Not placed at a step:
Other members. Genes: B1s21122_02895 (A0A249JXQ2)

Pathway: glycolysis (carbohydrate degradation) in Candidatus Nanopelagicus limnae.
